Organism: Zea mays Ky21
Source: MaizeGDB_E2P2_Ky21 E2P2 pathway table (computationally predicted pathway/genome database)

Steps:
1. trans-caffeate + coenzyme A + ATP => (E)-caffeoyl-CoA + AMP + diphosphate (EC 6.2.1.12)
   enzyme: 4-coumarate--CoA ligase, encoded by Zm00031ab002700, Zm00031ab004620, Zm00031ab042440, Zm00031ab050870, Zm00031ab184900, Zm00031ab195210, Zm00031ab243290, Zm00031ab310360, Zm00031ab404810, Zm00031ab420000
2. (E)-caffeoyl-CoA + L-quinate <=> chlorogenate + coenzyme A (EC 2.3.1)
   no enzyme is linked to this step in the database
3. D-glucarate + chlorogenate => 2-O-caffeoylglucarate + L-quinate (EC 2.3.1.98)
   enzyme: chlorogenate--glucarate O-hydroxycinnamoyltransferase, encoded by Zm00031ab116960, Zm00031ab235440, Zm00031ab257020

Genes (13): Zm00031ab002700, Zm00031ab004620, Zm00031ab042440, Zm00031ab050870, Zm00031ab184900, Zm00031ab195210, Zm00031ab243290, Zm00031ab310360, Zm00031ab404810, Zm00031ab420000, Zm00031ab116960, Zm00031ab235440, Zm00031ab257020

Pathway name: caffeoylglucarate biosynthesis

Identifier: PWY-6673
Pathway class: Phenylpropanoid Derivative Biosynthesis
Linked pathways: trans-caffeate -> phenylpropanoid biosynthesis, initial reactions
Evidence in the reference record: computational

Summary (from the reference record of this pathway):
In Solanum lycopersicum cotyledons, the major intermediates of phenylpropanoid metabolism are chlorogenic acid and 2-O-caffeoylglucarate. In quantitative analysis these two compounds appear to be in a precursor-product relation. Protein extracts of tomato cotyledons were able to catalyze the formation of caffeoylglucaric acid when chlorogenic acid was supplied as the acyl donor [PMID 16665274]. Glucaric acid is the oxidation product of glucose and 2-O-caffeoylglucarate is the acylated product. The biosynthesis of the hydrocinnamic acid esters has for long been thought be similar to the caffeic acid ester, the chlorogenic acid. Alternate routes of enzymic synthesis are being pursued such as the possibility of chlorogenic acid acting as an acyl donor molecule for caffeoyltransferases [PMID 16667263]. Leaves of Solanum lycopersicum plants accumulate caffeate esters with quinate, glucarate and galactarate. These esters are formed by the action of three enzymes; caffeate CoA ligase, caffeoyl-CoA quinate caffeoyltransferase and chlorogenate-glucarate caffeoyltransferase as shown in the above pathway [PMID 20880851].
